Organism: Solanum lycopersicum
Source: MapMan bin assignment (MapMan store resource 539)

Genes assigned to this bin (1):
- LOC101259909 (biogenesis of lysosome-related organelles complex 1 subunit 1)

MapMan bin: Vesicle trafficking > retrograde trafficking > Retromer-mediated protein recycling > BLOC-1 regulatory complex > component BLOS1
Identifier: 22.2.4.3.1
Parent bin: Vesicle trafficking > retrograde trafficking > Retromer-mediated protein recycling > BLOC-1 regulatory complex
